Polypeptide chain elongation in Marininema mesophilum

Class: Protein biosynthesis. Proteins placed by automatic annotation (unreviewed entries).

Other members. Genes: efp (SAMN05444487_10444, A0A1H2U9Q6)
